Formaldehyde degradation in Blastopirellula marina DSM 3645

Class: One-carbon metabolism. Proteins placed by automatic annotation (unreviewed entries).

Sub-pathway: formate from formaldehyde (H(4)MPT route)
Step 3 of 5: methenyltetrahydromethanopterin cyclohydrolase (EC 3.5.4.27). Genes: mch (DSM3645_30066, A3ZXB8)
  5,10-methenyl-5,6,7,8-tetrahydromethanopterin + H2O = N(5)-formyl-5,6,7,8-tetrahydromethanopterin + H(+) [RHEA:19053]
Step 4 of 5: formylmethanofuran--tetrahydromethanopterin N-formyltransferase (EC 2.3.1.101). Genes: ffsA (DSM3645_06474, A4A124)
  N-formylmethanofuran + 5,6,7,8-tetrahydromethanopterin + H(+) = N(5)-formyl-5,6,7,8-tetrahydromethanopterin + methanofuran [RHEA:18061]
